Pathway: Porphyrin metabolism - Legionella geestiana
KEGG pathway lgt00860
Organism: Legionella geestiana (Prokaryotes > Bacteria > other Gammaproteobacteria > Legionella)
Projected from a reference pathway through KEGG orthologs, so not all of it need apply to this organism.
Class: Metabolism > Metabolism of cofactors and vitamins

Heme biosynthesis, plants and bacteria, glutamate => heme (module M00121, complete in this genome)
(1) L-Glutamate => L-Glutamyl-tRNA(Glu). tRNA(Glu) + L-Glutamate + ATP <=> L-Glutamyl-tRNA(Glu) + Diphosphate + AMP (R05578, EC 6.1.1.17). Catalysed by glutamyl-tRNA synthetase: gltX (E4T54_04545).
(2) L-Glutamyl-tRNA(Glu) => (S)-4-Amino-5-oxopentanoate. L-Glutamyl-tRNA(Glu) + NADPH + H+ <=> (S)-4-Amino-5-oxopentanoate + tRNA(Glu) + NADP+ (R04109, EC 1.2.1.70). Catalysed by glutamyl-tRNA reductase: E4T54_09875.
(3) (S)-4-Amino-5-oxopentanoate => 5-Aminolevulinate. 5-Aminolevulinate <=> (S)-4-Amino-5-oxopentanoate (R02272, EC 5.4.3.8). Catalysed by glutamate-1-semialdehyde 2,1-aminomutase: hemL (E4T54_02260).
(4) 5-Aminolevulinate => Porphobilinogen. 2 5-Aminolevulinate <=> Porphobilinogen + 2 H2O (R00036, EC 4.2.1.24). Catalysed by porphobilinogen synthase: hemB (E4T54_03135).
(5) Porphobilinogen => Hydroxymethylbilane. 4 Porphobilinogen + H2O <=> Hydroxymethylbilane + 4 Ammonia (R00084, EC 2.5.1.61). Catalysed by hydroxymethylbilane synthase: hemC (E4T54_06935).
(6) Hydroxymethylbilane => Uroporphyrinogen III. Hydroxymethylbilane <=> Uroporphyrinogen III + H2O (R03165, EC 4.2.1.75). Catalysed by uroporphyrinogen-III synthase: E4T54_06930.
(7) Uroporphyrinogen III => Coproporphyrinogen III. Uroporphyrinogen III <=> Coproporphyrinogen III + 4 CO2 (R03197, EC 4.1.1.37). Catalysed by uroporphyrinogen decarboxylase: E4T54_08270.
(8) Coproporphyrinogen III => Protoporphyrinogen IX. Coproporphyrinogen III + Oxygen <=> Protoporphyrinogen IX + 2 CO2 + 2 H2O (R03220, EC 1.3.3.3). Catalysed by coproporphyrinogen III oxidase: hemF (E4T54_10425).
(9) Protoporphyrinogen IX => Protoporphyrin. Protoporphyrinogen IX + 3 Acceptor <=> Protoporphyrin + 3 Reduced acceptor (R12605, EC 1.3.99.-). Catalysed by protoporphyrinogen IX oxidase: hemJ (E4T54_02270).
(10) Protoporphyrin => Heme. Protoporphyrin + Fe2+ <=> Heme + 2 H+ (R00310, EC 4.98.1.1). Catalysed by protoporphyrin/coproporphyrin ferrochelatase: E4T54_03620.

Further reactions
  Uroporphyrinogen III => Precorrin 2. 2 S-Adenosyl-L-methionine + Uroporphyrinogen III <=> 2 S-Adenosyl-L-homocysteine + Precorrin 2 (R03194, EC 2.1.1.107). Catalysed by uroporphyrin-III C-methyltransferase: E4T54_06925.
  Coproporphyrin III => Fe-coproporphyrin III. Fe-coproporphyrin III + 2 H+ <=> Coproporphyrin III + Fe2+ (R11329, EC 4.99.1.9). Catalysed by protoporphyrin/coproporphyrin ferrochelatase: E4T54_03620.
  Uroporphyrinogen I => Coproporphyrinogen I. Uroporphyrinogen I <=> Coproporphyrinogen I + 4 CO2 (R04972, EC 4.1.1.37). Catalysed by uroporphyrinogen decarboxylase: E4T54_08270.
  Heme => Heme O. Heme + H2O + trans,trans-Farnesyl diphosphate <=> Heme O + Diphosphate (R07411, EC 2.5.1.141). Catalysed by heme o synthase: E4T54_10030.

Other genes on the map
  E4T54_10025: heme

Modules complete in this genome
  Heme biosynthesis, plants and bacteria, glutamate => heme (M00121)
